A KEGG organism pathway
Organism: Pogona vitticeps (central bearded dragon) (Eukaryotes > Animals > Reptiles > Squamata)
The steps and any description are KEGG's general ones. This genome's genes are matched to them by orthology.

Reaction sequence 1
(1) Acetyl-CoA <=> Acetoacetyl-CoA. 2 Acetyl-CoA <=> CoA + Acetoacetyl-CoA (R00238, EC 2.3.1.9). Catalysed by acetyl-CoA C-acetyltransferase: ACAT1 (110084086), ACAT2 (110087548).
(2) Acetoacetyl-CoA + Acetyl-CoA => (S)-3-Hydroxy-3-methylglutaryl-CoA. (S)-3-Hydroxy-3-methylglutaryl-CoA + CoA <=> Acetyl-CoA + H2O + Acetoacetyl-CoA (R01978, EC 2.3.3.10). Catalysed by hydroxymethylglutaryl-CoA synthase: HMGCS1 (110073904), HMGCS2 (110089842).
(3) (S)-3-Hydroxy-3-methylglutaryl-CoA => (R)-Mevalonate. (R)-Mevalonate + CoA + 2 NADP+ <=> (S)-3-Hydroxy-3-methylglutaryl-CoA + 2 NADPH + 2 H+ (R02082, EC 1.1.1.34). Catalysed by hydroxymethylglutaryl-CoA reductase (NADPH): HMGCR (110084573).
(4) (R)-Mevalonate => (R)-5-Phosphomevalonate. ATP + (R)-Mevalonate <=> ADP + (R)-5-Phosphomevalonate (R02245, EC 2.7.1.36). Catalysed by mevalonate kinase: MVK (110083451).
(5) (R)-5-Phosphomevalonate => (R)-5-Diphosphomevalonate. ATP + (R)-5-Phosphomevalonate <=> ADP + (R)-5-Diphosphomevalonate (R03245, EC 2.7.4.2). Catalysed by phosphomevalonate kinase: PMVK (110081038).
(6) (R)-5-Diphosphomevalonate => Isopentenyl diphosphate. ATP + (R)-5-Diphosphomevalonate <=> ADP + Orthophosphate + Isopentenyl diphosphate + CO2 (R01121, EC 4.1.1.33). Catalysed by diphosphomevalonate decarboxylase: MVD (110076355).
(7) Isopentenyl diphosphate <=> Dimethylallyl diphosphate (R01123, EC 5.3.3.2). Catalysed by isopentenyl-diphosphate Delta-isomerase: IDI1 (110071890).

Reaction sequence 2
(1) Dimethylallyl diphosphate + Isopentenyl diphosphate => Geranyl diphosphate. Dimethylallyl diphosphate + Isopentenyl diphosphate <=> Diphosphate + Geranyl diphosphate (R01658, EC 2.5.1.1). Catalysed by farnesyl diphosphate synthase: FDPS (110080990); geranylgeranyl diphosphate synthase, type III: GGPS1 (110075618).
(2) Geranyl diphosphate + Isopentenyl diphosphate => trans,trans-Farnesyl diphosphate. Geranyl diphosphate + Isopentenyl diphosphate <=> Diphosphate + trans,trans-Farnesyl diphosphate (R02003, EC 2.5.1.10). Catalysed by farnesyl diphosphate synthase: FDPS; geranylgeranyl diphosphate synthase, type III: GGPS1.
(3) trans,trans-Farnesyl diphosphate + Isopentenyl diphosphate => Geranylgeranyl diphosphate. trans,trans-Farnesyl diphosphate + Isopentenyl diphosphate <=> Diphosphate + Geranylgeranyl diphosphate (R02061, EC 2.5.1.29). Catalysed by geranylgeranyl diphosphate synthase, type III: GGPS1.

Further reactions
- Isopentenyl phosphate => Isopentenyl diphosphate. ATP + Isopentenyl phosphate <=> ADP + Isopentenyl diphosphate (R10093, EC 2.7.4.26). Catalysed by isopentenyl phosphate kinase: 110073401.
- trans,trans-Farnesyl diphosphate => ditrans,polycis-Polyprenyl diphosphate. trans,trans-Farnesyl diphosphate + n Isopentenyl diphosphate <=> ditrans,polycis-Polyprenyl diphosphate + n Diphosphate (R05556, EC 2.5.1.87). Catalysed by ditrans,polycis-polyprenyl diphosphate synthase: DHDDS (110086158); dehydrodolichyl diphosphate syntase complex subunit NUS1: NUS1 (110083607).
- trans,trans-Farnesyl diphosphate => all-trans-Decaprenyl diphosphate. trans,trans-Farnesyl diphosphate + 7 Isopentenyl diphosphate <=> all-trans-Decaprenyl diphosphate + 7 Diphosphate (R09249, EC 2.5.1.91). Catalysed by decaprenyl-diphosphate synthase subunit 1: PDSS1 (110083154); decaprenyl-diphosphate synthase subunit 2: PDSS2 (110082400).
- trans,trans-Farnesyl diphosphate => S-Farnesyl protein. trans,trans-Farnesyl diphosphate + Protein-cysteine <=> S-Farnesyl protein + Diphosphate (R09844, EC 2.5.1.58). Catalysed by protein farnesyltransferase subunit beta: FNTB (110085642); protein farnesyltransferase/geranylgeranyltransferase type-1 subunit alpha: FNTA (110083168).
- S-Farnesyl protein => Protein C-terminal S-farnesyl-L-cysteine. S-Farnesyl protein + H2O <=> Protein C-terminal S-farnesyl-L-cysteine + Peptide (R09845, EC 3.4.24.84). Catalysed by STE24 endopeptidase: ZMPSTE24 (110089673); intramembrane prenyl-peptidase: RCE1 (110089976).
- Protein C-terminal S-farnesyl-L-cysteine => Protein C-terminal S-farnesyl-L-cysteine methyl ester. S-Adenosyl-L-methionine + Protein C-terminal S-farnesyl-L-cysteine <=> S-Adenosyl-L-homocysteine + Protein C-terminal S-farnesyl-L-cysteine methyl ester (R04496, EC 2.1.1.100). Catalysed by protein-S-isoprenylcysteine O-methyltransferase: ICMT (110082455).
- Farnesylcysteine => 2-trans,6-trans-Farnesal. Farnesylcysteine + Oxygen + H2O <=> 2-trans,6-trans-Farnesal + L-Cysteine + Hydrogen peroxide (R09562, EC 1.8.3.5, 1.8.3.6). Catalysed by prenylcysteine oxidase / farnesylcysteine lyase: PCYOX1 (110072210), 110075841.

The pathway described above: Terpenoid backbone biosynthesis - Pogona vitticeps (central bearded dragon)
KEGG pathway pvt00900
Class: Metabolism > Metabolism of terpenoids and polyketides

Terpenoids, also known as isoprenoids, are a large class of natural products consisting of isoprene (C5) units. There are two biosynthetic pathways, the mevalonate pathway and the non-mevalonate pathway or the MEP/DOXP pathway, for the terpenoid building blocks: isopentenyl diphosphate (IPP) and dimethylallyl diphosphate (DMAPP). The action of prenyltransferases then generates higher-order building blocks: geranyl diphosphate (GPP), farsenyl diphosphate (FPP), and geranylgeranyl diphosphate (GGPP), which are the precursors of monoterpenoids (C10), sesquiterpenoids (C15), and diterpenoids (C20), respectively. Condensation of these building blocks gives rise to the precursors of sterols (C30) and carotenoids (C40). The MEP/DOXP pathway is absent in higher animals and fungi, but in green plants the MEP/DOXP and mevalonate pathways co-exist in separate cellular compartments. The MEP/DOXP pathway, operating in the plastids, is responsible for the formation of essential oil monoterpenes and linalyl acetate, some sesquiterpenes, diterpenes, and carotenoids and phytol. The mevalonate pathway, operating in the cytosol, gives rise to triterpenes, sterols, and most sesquiterpenes.

Modules complete in this genome
- C10-C20 isoprenoid biosynthesis, non-plant eukaryotes (M00367)
- C5 isoprenoid biosynthesis, mevalonate pathway (M00095)
